Lipoprotein biosynthesis (diacylglyceryl transfer) in Cytobacillus horneckiae

Class: Protein modification. Proteins placed by automatic annotation (unreviewed entries).

Member: phosphatidylglycerol--prolipoprotein diacylglyceryl transferase (EC 2.5.1.145). Genes: lgt (CWS20_21795, A0A2N0ZBN8)
  L-cysteinyl-[prolipoprotein] + a 1,2-diacyl-sn-glycero-3-phospho-(1'-sn-glycerol) = an S-1,2-diacyl-sn-glyceryl-L-cysteinyl-[prolipoprotein] + sn-glycerol 1-phosphate + H(+) [RHEA:56712]
